N-acetylmuramate degradation in Streptomyces collinus Tu 365

Class: Amino-sugar metabolism. Proteins placed by automatic annotation (unreviewed entries).

Member: N-acetylmuramic acid 6-phosphate etherase (EC 4.2.1.126). Genes: murQ (B446_17435, S5UT31)
  N-acetyl-D-muramate 6-phosphate + H2O = N-acetyl-D-glucosamine 6-phosphate + (R)-lactate [RHEA:26410]
